Pathway: Oxidative phosphorylation - Staphylococcus felis
KEGG pathway sfq00190
Organism: Staphylococcus felis (Prokaryotes > Bacteria > Bacilli > Staphylococcus)
Projected from a reference pathway through KEGG orthologs, so not all of it need apply to this organism.
Only part of this genome's gene assignments is listed here.
Class: Metabolism > Energy metabolism

[Reactions]
  Succinate + Quinone => Fumarate + Hydroquinone. Quinone + Succinate <=> Hydroquinone + Fumarate (R02164, EC 1.3.5.1). Catalysed by succinate dehydrogenase flavoprotein subunit: C7J90_07525; succinate dehydrogenase iron-sulfur subunit: C7J90_07530.

[Other genes on the map]
  C7J90_07245: cytochrome ubiquinol oxidase subunit I [K00425; EC 7.1.1.7]
  C7J90_07250: cytochrome D ubiquinol oxidase subunit II [K00426; EC 7.1.1.7]
  C7J90_10670: RNA degradosome polyphosphate kinase [K00937; EC 2.7.4.1]
  C7J90_00220: F0F1 ATP synthase subunit A [K02108]
  atpF (C7J90_00210): F-type H+-transporting ATPase subunit b [K02109]
  C7J90_00200: F0F1 ATP synthase subunit alpha [K02111; EC 7.1.2.2, 7.2.2.1]
  atpD (C7J90_00190): F0F1 ATP synthase subunit beta [K02112; EC 7.1.2.2, 7.2.2.1]
  C7J90_00195: F0F1 ATP synthase subunit gamma [K02115]
  C7J90_07405: protoheme IX farnesyltransferase [K02257; EC 2.5.1.141]
  C7J90_07400: heme A synthase [K02259; EC 1.17.99.9]
  qoxA (C7J90_07100): cytochrome aa3 quinol oxidase subunit II [K02826; EC 7.1.1.5]
  qoxB (C7J90_07095): cytochrome aa3 quinol oxidase subunit I [K02827; EC 7.1.1.5]
  qoxC (C7J90_07090): cytochrome aa3 quinol oxidase subunit III [K02828; EC 7.1.1.5]
  qoxD (C7J90_07085): cytochrome aa3 quinol oxidase subunit IV [K02829; EC 7.1.1.5]
  C7J90_06460: NAD(P)\/FAD-dependent oxidoreductase [K03885; EC 1.6.5.9]
  C7J90_11530: manganese-dependent inorganic pyrophosphatase [K15986; EC 3.6.1.1]

[Modules complete in this genome]
  Cytochrome aa3-600 menaquinol oxidase (M00416)
  F-type ATPase, prokaryotes and chloroplasts (M00157)
